One subsystem of Path2Models BMID000000140318, a genome-scale metabolic model of Brachyspira intermedia (strain ATCC 51140 / PWS/A): 8 reactions and 9 genes.
The model assigns no subsystems; reactions are grouped by the KEGG pathway of their KEGG reaction, so a group may be only a fragment of its pathway. Arrows are two-way because the pipeline did not curate directions.

1. Acetyl-CoA:acetyl-CoA C-acetyltransferase, EC 2.3.1.16, 2.3.1.9
   CoA + acetoacetyl-CoA(4-) <-> 2 acetyl-CoA(4-)  (intracellular)
   Genes: BINT_RS09345 or BINT_RS14190
   KEGG R00238

2. (3R)-beta-leucine:NAD+ oxidoreductase(deaminating), EC 1.4.1.9
   H2O + (3R)-beta-leucine zwitterion + NAD(+) <-> H(+) + NADH(2-) + NH4(+) + 3-oxo-4-methylpentanoate  (intracellular)
   Genes: BINT_RS11455
   KEGG R03960

3. L-leucine:NAD+ oxidoreductase (deaminating), EC 1.4.1.9
   H(+) + NADH(2-) + NH4(+) + 4-methyl-2-oxopentanoate <-> L-leucine zwitterion + H2O + NAD(+)  (intracellular)
   Genes: BINT_RS11455
   KEGG R01088

4. L-Leucine:2-oxoglutarate aminotransferase, EC 2.6.1.42, 2.6.1.6, 2.6.1.67
   4-methyl-2-oxopentanoate + L-glutamate <-> L-leucine zwitterion + 2-oxoglutarate  (intracellular)
   Genes: BINT_RS11455
   KEGG R01090

5. L-Valine:2-oxoglutarate aminotransferase, EC 2.6.1.42, 2.6.1.6
   3-methyl-2-oxobutanoate + L-glutamate <-> L-valine zwitterion + 2-oxoglutarate  (intracellular)
   Genes: BINT_RS11455
   KEGG R01214

6. L-Isoleucine:2-oxoglutarate aminotransferase, EC 2.6.1.42, 2.6.1.67
   2-oxoglutarate + L-isoleucine zwitterion <-> (S)-3-methyl-2-oxovalerate + L-glutamate  (intracellular)
   Genes: BINT_RS11455
   KEGG R02199

7. L-Valine:NAD+ oxidoreductase(deaminating), EC 1.4.1.23, 1.4.1.9
   H(+) + NADH(2-) + NH4(+) + 3-methyl-2-oxobutanoate <-> L-valine zwitterion + H2O + NAD(+)  (intracellular)
   Genes: BINT_RS11455
   KEGG R01434

8. enzyme N6-(dihydrolipoyl)lysine:NAD+ oxidoreductase, EC 1.8.1.4
   H(+) + NADH(2-) + Enzyme N6-(lipoyl)lysine <-> dihydrolipoylprotein + NAD(+)  (intracellular)
   Genes: BINT_RS13560 or BINT_RS13565 or vorB or BINT_RS13575 or BINT_RS13595 or BINT_RS13600
   KEGG R07618

Subsystem: Valine, leucine and isoleucine degradation